L-threonine degradation via oxydo-reductase pathway in Paraglaciecola polaris LMG 21857

Class: Amino-acid degradation. Proteins placed by automatic annotation (unreviewed entries).

Sub-pathway: glycine from L-threonine
Step 1 of 2: L-threonine 3-dehydrogenase (EC 1.1.1.103). Genes: tdh (GPLA_4731, K7AJS9)
  L-threonine + NAD(+) = (2S)-2-amino-3-oxobutanoate + NADH + H(+) [RHEA:13161]
Step 2 of 2: glycine C-acetyltransferase (EC 2.3.1.29). Genes: kbl (GPLA_4730, K6YS98)
  glycine + acetyl-CoA = (2S)-2-amino-3-oxobutanoate + CoA [RHEA:20736]
